FAD biosynthesis in Streptomyces zagrosensis

Class: Cofactor biosynthesis. Proteins placed by automatic annotation (unreviewed entries).

Sub-pathway: FAD from FMN
Step 1 of 1: FAD synthase (EC 2.7.7.2); riboflavin kinase (EC 2.7.1.26). Genes: FHS42_007125 (A0A7W9QJ97)
  FMN + ATP + H(+) = FAD + diphosphate [RHEA:17237]
  riboflavin + ATP = FMN + ADP + H(+) [RHEA:14357]
